L-alanine degradation via dehydrogenase pathway in Bacillus manliponensis

Class: Amino-acid degradation. Proteins placed by automatic annotation (unreviewed entries).

Sub-pathway: NH(3) and pyruvate from L-alanine
Step 1 of 1: alanine dehydrogenase (EC 1.4.1.1). Genes: BAMA_02265 (A0A073JXE1), BAMA_06940 (A0A073K765)
  L-alanine + NAD(+) + H2O = pyruvate + NH4(+) + NADH + H(+) [RHEA:18405]
